Taurine and hypotaurine metabolism in Arachnia rubra
Subsystem of 1547448.3 (emmamglass/ProbioticsAndWomensHealth), a genome-scale metabolic model of Arachnia rubra. It holds 4 reactions and 5 genes.
The model file names no subsystems; reactions are grouped by the subsystem or pathway that their identifiers have in BiGG, VMH, KEGG or MetaCyc, so a group may be only a fragment of its pathway.
The model names genes by KEGG entries, such as tes:BW730_08035. These are probably homologs, not this organism's own genes.

reaction | equation | compartment | EC | gene rule | PMID
rxn34298_c: Acetyl-Coa:Phosphate Acetyltransferase | Phosphate + Acetyl-CoA ⇌ Acetylphosphate + CoA | cytosol | 2.3.1.8 | tes:BW730_08035 or rtg:NCTC13098_06494 or ppc:HMPREF9154_0302 | -
rxn34299_c: Acetate Kinase (Ec:2.7.2.1) | ATP + Acetate ⇌ ADP + Acetylphosphate | cytosol | 2.7.2.1, 2.7.2.15 | ppc:HMPREF9154_0301 | -
rxn01784_c: 3-Sulfino-L-alanine carboxy-lyase | 3-Sulfinoalanine + H+ → Hypotaurine + CO2 | cytosol | 4.1.1.15, 4.1.1.29 | ppc:HMPREF9154_2502 | -
rxn01231_c: 3-Sulfo-L-Alanine Carboxy-Lyase (Taurine-Forming) | L-Cysteate + H+ → Taurine + CO2 | cytosol | 4.1.1.-, 4.1.1.15, 4.1.1.29 | ppc:HMPREF9154_2502 | -